Upstream protein: Cadm1
Organism: Mus musculus (translated from human by orthology)
Modification: phosphorylation
Evidence: text mining, prediction, high-throughput screens or automatic expansion of pathway diagrams; not curated as such by hand; the effect may be indirect
Protein name: Cell adhesion molecule 1

Proteins and sites reported downstream:
- Yap1: Ser112 [REACH, Sparser; PMID 31069869]